Purine synthesis in Lachnospiraceae nov ERR2221161
Subsystem of AGORA2 Lachnospiraceae nov ERR2221161, a genome-scale metabolic model of Lachnospiraceae nov ERR2221161, version 2.01. It holds 11 reactions and 10 genes.
Reactions are grouped by the subsystem they have in other AGORA2 strains.

1. adenylsuccinate lyase, EC 4.3.2.2
   N6-(1,2-Dicarboxyethyl)-AMP ⇌ AMP + Fumarate  (cytoplasm)
   Genes: ERR2221161.contigs.RAST.CDS.1330

2. adenylosuccinate lyase, EC 4.3.2.2
   (S)-2-[5-Amino-1-(5-phospho-D-ribosyl)imidazole-4-carboxamido]succinate ⇌ 5-Amino-1-(5-Phospho-D-ribosyl)imidazole-4-carboxamide + Fumarate  (cytoplasm)
   Genes: ERR2221161.contigs.RAST.CDS.1330

3. Phosphoribosylaminoimidazolecarboxamide Formyltransferase, EC 2.1.2.3
   10-Formyltetrahydrofolate + 5-Amino-1-(5-Phospho-D-ribosyl)imidazole-4-carboxamide ⇌ 5-Formamido-1-(5-phospho-D-ribosyl)imidazole-4-carboxamide + 5,6,7,8-Tetrahydrofolate  (cytoplasm)
   Genes: ERR2221161.contigs.RAST.CDS.925 and ERR2221161.contigs.RAST.CDS.925

4. IMP Cyclohydrolase, EC 2.1.2.3, 3.5.4.10
   Water + IMP ⇌ 5-Formamido-1-(5-phospho-D-ribosyl)imidazole-4-carboxamide  (cytoplasm)
   Genes: ERR2221161.contigs.RAST.CDS.925 and ERR2221161.contigs.RAST.CDS.925

5. Glutamine Phosphoribosyldiphosphate Amidotransferase, EC 2.4.2.14
   L-glutamine + Water + 5-Phospho-alpha-D-ribose 1-diphosphate → L-glutamate + Diphosphate + 5-Phospho-beta-D-ribosylamine  (cytoplasm)
   Genes: ERR2221161.contigs.RAST.CDS.1329 or ERR2221161.contigs.RAST.CDS.1249

6. phosphoribosylglycinamide synthetase, EC 6.3.4.13
   ATP + Glycine + 5-Phospho-beta-D-ribosylamine → ADP + N1-(5-Phospho-D-ribosyl)glycinamide + proton + hydrogenphosphate  (cytoplasm)
   Genes: ERR2221161.contigs.RAST.CDS.1367

7. phosphoribosylglycinamide formyltransferase, irreversible, EC 2.1.2.2
   10-Formyltetrahydrofolate + N1-(5-Phospho-D-ribosyl)glycinamide → N2-Formyl-N1-(5-phospho-D-ribosyl)glycinamide + proton + 5,6,7,8-Tetrahydrofolate  (cytoplasm)
   Genes: ERR2221161.contigs.RAST.CDS.1366

8. Phosphoribosylformylglycinamidine Synthase, EC 6.3.5.3
   ATP + N2-Formyl-N1-(5-phospho-D-ribosyl)glycinamide + L-glutamine + Water → ADP + 2-(Formamido)-N1-(5-phospho-D-ribosyl)acetamidine + L-glutamate + proton + hydrogenphosphate  (cytoplasm)
   Genes: unknown gene and ERR2221161.contigs.RAST.CDS.1352 and ERR2221161.contigs.RAST.CDS.1352

9. phosphoribosylaminoimidazole synthase, EC 6.3.3.1
   ATP + 2-(Formamido)-N1-(5-phospho-D-ribosyl)acetamidine → ADP + 5-amino-1-(5-phospho-D-ribosyl)imidazole + 2 proton + hydrogenphosphate  (cytoplasm)
   Genes: ERR2221161.contigs.RAST.CDS.1365

10. Phosphoribosylaminoimidazole carboxylase, EC 4.1.1.21
   5-amino-1-(5-phospho-D-ribosyl)imidazole + ATP + Bicarbonate → 5-amino-1-(5-phospho-D-ribosyl)imidazole-4-carboxylate + ADP + proton + hydrogenphosphate  (cytoplasm)
   Genes: unknown gene and ERR2221161.contigs.RAST.CDS.1364

11. phosphoribosylaminoimidazolesuccinocarboxamide synthase, EC 6.3.2.6
   5-amino-1-(5-phospho-D-ribosyl)imidazole-4-carboxylate + L-aspartate + ATP → (S)-2-[5-Amino-1-(5-phospho-D-ribosyl)imidazole-4-carboxamido]succinate + ADP + proton + hydrogenphosphate  (cytoplasm)
   Genes: ERR2221161.contigs.RAST.CDS.1956